MapMan bin: Photosynthesis > photophosphorylation > chlororespiration > NADH dehydrogenase-like (NDH) complex > subcomplex B > component PnsB1/NDF1
Species: Triticum dicoccoides
Database: MapMan bin assignment (PLAZA 5.0)
Identifier: 1.1.8.1.3.1
Parent bin: Photosynthesis > photophosphorylation > chlororespiration > NADH dehydrogenase-like (NDH) complex > subcomplex B

Genes assigned to this bin (2):
- TRIDC4AG036710
- LOC119295151 (photosynthetic NDH subunit of subcomplex B 1, chloroplastic-like)
